Organism: Peptacetobacter hiranonis DSM 13275, genome GCF_008151785.1 (Clostridia); 9 of 15 orthologous groups of one pathway present.

- AccA, Acetyl-CoA carboxylase alpha subunit (COG0825; EC 6.4.1.2): KGNDJEFE_RS05895 (WP_006440437.1, 310 aa)
- AccB, Biotin carboxyl carrier protein (COG0511): KGNDJEFE_RS05910 (WP_006440434.1, 182 aa)
- AccD, Acetyl-CoA carboxylase beta subunit (COG0777; EC 6.4.1.2): KGNDJEFE_RS05900 (WP_242649223.1, 268 aa)
- FabD, Malonyl CoA-acyl carrier protein transacylase (COG0331; EC 2.3.1.39): KGNDJEFE_RS04565 (WP_006440056.1, 321 aa)
- FabH, 3-oxoacyl-[acyl-carrier-protein] synthase III (COG0332; EC 2.3.1.41;EC 2.3.1.180): KGNDJEFE_RS04555 (WP_006440054.1, 328 aa), KGNDJEFE_RS08715 (WP_006439087.1, 510 aa)
- FabG, 3-oxoacyl-[acyl-carrier-protein] reductase (COG1028; EC 1.1.1.100): KGNDJEFE_RS02005 (WP_006438997.1, 250 aa), KGNDJEFE_RS04265 (WP_006439999.1, 266 aa), KGNDJEFE_RS04355 (WP_040410405.1, 243 aa), KGNDJEFE_RS04570 (WP_006440057.1, 252 aa), KGNDJEFE_RS06595 (WP_006440290.1, 264 aa), KGNDJEFE_RS06900 (WP_006440226.1, 265 aa), KGNDJEFE_RS09375 (WP_006440853.1, 265 aa), KGNDJEFE_RS09765 (WP_040410661.1, 235 aa), KGNDJEFE_RS10615 (WP_006440607.1, 257 aa)
- FabA, 3-hydroxymyristoyl/3-hydroxydecanoyl-[acyl carrier protein] dehydratase (COG0764; EC 4.2.1.59): KGNDJEFE_RS01725 (WP_006438940.1, 142 aa)
- FabB, 3-oxoacyl-[acyl-carrier-protein] synthase (COG0304; EC 2.3.1.41): KGNDJEFE_RS04580 (WP_006440059.1, 412 aa)
- AcpP, Acyl carrier protein (COG0236): KGNDJEFE_RS04575 (WP_006440058.1, 79 aa), KGNDJEFE_RS09675 (WP_006440798.1, 75 aa)
Not found in this genome: AccC (COG0439), FabI (COG0623), PaaJ (COG0183), FadB (COG1250), CaiD (COG1024), CaiA (COG1960)

Pathway or system: Fatty acids biosynthesis.
